MapMan bin: Coenzyme metabolism > tetrahydrofolate metabolism > p-aminobenzoate biosynthesis > aminodeoxychorismate lyase
Species: Eucalyptus grandis
Database: MapMan bin assignment (PLAZA 5.0)
Identifier: 7.5.1.2
Parent bin: Coenzyme metabolism > tetrahydrofolate metabolism > p-aminobenzoate biosynthesis

Genes assigned to this bin (2):
- LOC104437761 (D-amino-acid transaminase, chloroplastic)
- LOC104448487 (D-amino-acid transaminase, chloroplastic)
